Gluconeogenesis in Theobroma umbraticum

Class: Carbohydrate biosynthesis. Proteins placed by automatic annotation (unreviewed entries).

Member: phosphoenolpyruvate carboxykinase (ATP) (EC 4.1.1.49). Genes: LOC110408981 (A0A6J0ZGM2), LOC110415113 (A0A6J1A625), LOC110417316 (A0A6J1AEP5)
  oxaloacetate + ATP = phosphoenolpyruvate + ADP + CO2 [RHEA:18617]
